1,2-propanediol degradation in Rhodopirellula islandica

Class: Polyol metabolism. Proteins placed by automatic annotation (unreviewed entries).

Member: phosphate propanoyltransferase (EC 2.3.1.222). Genes: RISK_005174 (A0A0J1B8L8)
  propanoyl-CoA + phosphate = propanoyl phosphate + CoA [RHEA:28046]
